Organism: Triticum turgidum
Source: MapMan bin assignment (PLAZA 5.0)

Genes assigned to this bin (2):
- TRITD3Av1G276060
- TRITD3Bv1G272660

MapMan bin: Coenzyme metabolism > chlorophyll metabolism > chlorophyll biosynthesis > chlorophyllide a oxygenase (CAO)
Identifier: 7.13.1.6
Parent bin: Coenzyme metabolism > chlorophyll metabolism > chlorophyll biosynthesis
